One subsystem of EMBL GEMs Halomonas subterranea CGMCC 1 6495, a genome-scale metabolic model of Halomonas subterranea CGMCC 1 6495: 182 reactions and 100 genes (part 1 of 2).
The model file names no subsystems; reactions are grouped by the subsystem or pathway that their identifiers have in BiGG, VMH, KEGG or MetaCyc, so a group may be only a fragment of its pathway.

1. 2-Acyl-sn-glycero-3-phosphoethanolamine (n-C12:0) transporter via facilitated diffusion (periplasm)
   2-Acyl-sn-glycero-3-phosphoethanolamine (n-C12:0) [periplasm] => 2-Acyl-sn-glycero-3-phosphoethanolamine (n-C12:0) [cytosol]

2. 2-Acyl-sn-glycero-3-phosphoethanolamine (n-C14:0) transporter via facilitated diffusion (periplasm)
   2-Acyl-sn-glycero-3-phosphoethanolamine (n-C14:0) [periplasm] => 2-Acyl-sn-glycero-3-phosphoethanolamine (n-C14:0) [cytosol]

3. 2-Acyl-sn-glycero-3-phosphoethanolamine (n-C14:1) transporter via facilitated diffusion (periplasm)
   2-Acyl-sn-glycero-3-phosphoethanolamine (n-C14:1) [periplasm] => 2-Acyl-sn-glycero-3-phosphoethanolamine (n-C14:1) [cytosol]

4. 2-Acyl-sn-glycero-3-phosphoethanolamine (n-C16:0) transporter via facilitated diffusion (periplasm)
   2-Acyl-sn-glycero-3-phosphoethanolamine (n-C16:0) [periplasm] => 2-Acyl-sn-glycero-3-phosphoethanolamine (n-C16:0) [cytosol]

5. 2-Acyl-sn-glycero-3-phosphoethanolamine (n-C16:1) transporter via facilitated diffusion (periplasm)
   2-Acyl-sn-glycero-3-phosphoethanolamine (n-C16:1) [periplasm] => 2-Acyl-sn-glycero-3-phosphoethanolamine (n-C16:1) [cytosol]

6. 2-Acyl-sn-glycero-3-phosphoethanolamine (n-C18:0) transporter via facilitated diffusion (periplasm)
   2-Acyl-sn-glycero-3-phosphoethanolamine (n-C18:0) [periplasm] => 2-Acyl-sn-glycero-3-phosphoethanolamine (n-C18:0) [cytosol]

7. 2-Acyl-sn-glycero-3-phosphoethanolamine (n-C18:1) transporter via facilitated diffusion (periplasm)
   2-Acyl-sn-glycero-3-phosphoethanolamine (n-C18:1) [periplasm] => 2-Acyl-sn-glycero-3-phosphoethanolamine (n-C18:1) [cytosol]

8. 2-Acyl-sn-glycero-3-phosphoglycerol (n-C12:0) transporter via facilitated diffusion (periplasm)
   2-Acyl-sn-glycero-3-phosphoglycerol (n-C12:0) [periplasm] => 2-Acyl-sn-glycero-3-phosphoglycerol (n-C12:0) [cytosol]

9. 2-Acyl-sn-glycero-3-phosphoglycerol (n-C14:0) transporter via facilitated diffusion (periplasm)
   2-Acyl-sn-glycero-3-phosphoglycerol (n-C14:0) [periplasm] => 2-Acyl-sn-glycero-3-phosphoglycerol (n-C14:0) [cytosol]

10. 2-Acyl-sn-glycero-3-phosphoglycerol (n-C14:1) transporter via facilitated diffusion (periplasm)
   2-Acyl-sn-glycero-3-phosphoglycerol (n-C14:1) [periplasm] => 2-Acyl-sn-glycero-3-phosphoglycerol (n-C14:1) [cytosol]

11. 2-Acyl-sn-glycero-3-phosphoglycerol (n-C16:0) transporter via facilitated diffusion (periplasm)
   2-Acyl-sn-glycero-3-phosphoglycerol (n-C16:0) [periplasm] => 2-Acyl-sn-glycero-3-phosphoglycerol (n-C16:0) [cytosol]

12. 2-Acyl-sn-glycero-3-phosphoglycerol (n-C16:1) transporter via facilitated diffusion (periplasm)
   2-Acyl-sn-glycero-3-phosphoglycerol (n-C16:1) [periplasm] => 2-Acyl-sn-glycero-3-phosphoglycerol (n-C16:1) [cytosol]

13. 2-Acyl-sn-glycero-3-phosphoglycerol (n-C18:0) transporter via facilitated diffusion (periplasm)
   2-Acyl-sn-glycero-3-phosphoglycerol (n-C18:0) [periplasm] => 2-Acyl-sn-glycero-3-phosphoglycerol (n-C18:0) [cytosol]

14. 2-Acyl-sn-glycero-3-phosphoglycerol (n-C18:1) transporter via facilitated diffusion (periplasm)
   2-Acyl-sn-glycero-3-phosphoglycerol (n-C18:1) [periplasm] => 2-Acyl-sn-glycero-3-phosphoglycerol (n-C18:1) [cytosol]

15. 2DHGLCNkt tpp
   H+ [periplasm] + 2-Dehydro-D-gluconate [periplasm] => H+ [cytosol] + 2-Dehydro-D-gluconate [cytosol]

16. 3,4DHBZ1t LPAREN pp RPAREN
   H+ [periplasm] + 3,4-Dihydroxybenzoate [periplasm] <=> H+ [cytosol] + 3,4-Dihydroxybenzoate [cytosol]
   Genes: WP_092825810.1

17. 3-hydroxypropionate transport via proton symport (periplasm)
   3-Hydroxypropanoate [cytosol] + H+ [cytosol] => 3-Hydroxypropanoate [periplasm] + H+ [periplasm]

18. 4 hydroxyphenylacetate transport in via proton symport periplasm
   H+ [periplasm] + 4-Hydroxyphenylacetate [periplasm] => H+ [cytosol] + 4-Hydroxyphenylacetate [cytosol]
   Genes: WP_092824440.1 or WP_092826747.1

19. 4-hydroxy-L-threonine transport
   H+ [periplasm] + 4-Hydroxy-L-threonine [periplasm] <=> 4-Hydroxy-L-threonine [cytosol] + H+ [cytosol]

20. 5-Dehydro-D-gluconate transport via proton symport, reversible (periplasm)
   5-Dehydro-D-gluconate [periplasm] + H+ [periplasm] <=> 5-Dehydro-D-gluconate [cytosol] + H+ [cytosol]

21. 5-Methylthio-D-ribose transport via proton symport (periplasm)
   5-Methylthio-D-ribose [cytosol] + H+ [cytosol] => 5-Methylthio-D-ribose [periplasm] + H+ [periplasm]

22. Acetoacetate transport via proton symport  (periplasm)
   Acetoacetate [periplasm] + H+ [periplasm] <=> Acetoacetate [cytosol] + H+ [cytosol]
   Genes: WP_092826478.1

23. Acetaldehyde reversible transport (periplasm)
   Acetaldehyde [periplasm] <=> Acetaldehyde [cytosol]
   Genes: none (spontaneous)

24. O-Acetyl-L-serine export via facilitated transport
   O-Acetyl-L-serine [cytosol] => O-Acetyl-L-serine [periplasm]
   Genes: WP_092825118.1 or WP_092826088.1 or WP_092826282.1 or WP_092826577.1

25. Acetate reversible transport via proton symport (periplasm)
   Acetate [periplasm] + H+ [periplasm] <=> Acetate [cytosol] + H+ [cytosol]
   Genes: WP_092826349.1

26. Na+/Acetate symport (periplasm)
   Acetate [periplasm] + Sodium [periplasm] <=> Acetate [cytosol] + Sodium [cytosol]
   Genes: WP_092826349.1

27. Adenine transport via proton symport (reversible) (periplasm)
   Adenine [periplasm] + H+ [periplasm] <=> Adenine [cytosol] + H+ [cytosol]
   Genes: WP_092828859.1

28. L-alanine transport via ABC system (periplasm)
   ATP [cytosol] + H2O [cytosol] + L-Alanine [periplasm] => ADP [cytosol] + L-Alanine [cytosol] + H+ [cytosol] + Phosphate [cytosol]
   Genes: WP_066318628.1 and WP_092827277.1 and WP_092827279.1 and WP_092827281.1 and WP_092827283.1

29. D-alanyl-D-alanine (DalaDala) transport via ABC system (periplasm)
   ATP [cytosol] + H2O [cytosol] + D-Alanyl-D-alanine [periplasm] => ADP [cytosol] + D-Alanyl-D-alanine [cytosol] + H+ [cytosol] + Phosphate [cytosol]
   Genes: WP_092828694.1 and WP_092828696.1 and WP_092828698.1 and WP_092828700.1 and WP_092828702.1

30. L-alanine transport in via sodium symport (periplasm)
   L-Alanine [periplasm] + Sodium [periplasm] => L-Alanine [cytosol] + Sodium [cytosol]
   Genes: WP_092826884.1

31. Allantoin transport in via proton symport (periplasm)
   Allantoin [periplasm] + H+ [periplasm] <=> Allantoin [cytosol] + H+ [cytosol]
   Genes: WP_092826314.1

32. L-asparagine reversible transport via proton symport (periplasm)
   L-Asparagine [periplasm] + H+ [periplasm] <=> L-Asparagine [cytosol] + H+ [cytosol]

33. Arsenite transporter via sodium antiport (periplasm)
   Arsenite [cytosol] + Sodium [periplasm] => Sodium [cytosol] + Arsenite [periplasm]
   Genes: WP_092830828.1

34. L-aspartate transport via ABC system (periplasm), EC 3.6.3.21
   ATP [cytosol] + H2O [cytosol] + L-Aspartate [periplasm] => ADP [cytosol] + L-Aspartate [cytosol] + H+ [cytosol] + Phosphate [cytosol]
   Genes: WP_066320972.1 and WP_092824711.1 and WP_092824713.1 and WP_092825084.1

35. Aspartate transport via proton symport (2 H) (periplasm)
   L-Aspartate [periplasm] + 2 H+ [periplasm] => L-Aspartate [cytosol] + 2 H+ [cytosol]
   Genes: WP_092826805.1

36. L-aspartate transport in via proton symport (periplasm)
   L-Aspartate [periplasm] + H+ [periplasm] => L-Aspartate [cytosol] + H+ [cytosol]
   Genes: WP_092826805.1

37. Butanesulfonate transport via ABC system (periplasm)
   ATP [cytosol] + H2O [cytosol] + Butanesulfonate [periplasm] => ADP [cytosol] + Butanesulfonate [cytosol] + H+ [cytosol] + Phosphate [cytosol]

38. Butyrate transport via proton symport, reversible (periplasm)
   Butyrate (n-C4:0) [periplasm] + H+ [periplasm] <=> Butyrate (n-C4:0) [cytosol] + H+ [cytosol]
   Genes: WP_092826349.1 or WP_092826478.1

39. Butyrate transport via sodium symport (periplasm)
   Butyrate (n-C4:0) [periplasm] + Sodium [periplasm] => Butyrate (n-C4:0) [cytosol] + Sodium [cytosol]
   Genes: WP_092826349.1

40. L-Cysteinylglycine (Cys-Gly) transport via ABC system (periplasm)
   ATP [cytosol] + H2O [cytosol] + Cys-Gly [periplasm] => ADP [cytosol] + Cys-Gly [cytosol] + H+ [cytosol] + Phosphate [cytosol]
   Genes: WP_092828694.1 and WP_092828696.1 and WP_092828698.1 and WP_092828700.1 and WP_092828702.1

41. Choline transport via ABC system (periplasm)
   ATP [cytosol] + H2O [cytosol] + Choline [periplasm] => ADP [cytosol] + Choline [cytosol] + H+ [cytosol] + Phosphate [cytosol]
   Genes: (WP_066319304.1 and WP_092827733.1 and WP_092827737.1) or (WP_092827733.1 and WP_092827735.1 and WP_092827737.1) or (WP_092828562.1 and WP_092828564.1 and WP_092828566.1 and WP_092828647.1)

42. Choline transport via proton symport (periplasm)
   Choline [periplasm] + H+ [periplasm] => Choline [cytosol] + H+ [cytosol]
   Genes: WP_092826257.1

43. Chitobiose transport via PEP:Pyr PTS (periplasm)
   Phosphoenolpyruvate [cytosol] + N,N'-diacetylchitobiose [periplasm] => Diacetylchitobiose-6-phosphate [cytosol] + Pyruvate [cytosol]
   Genes: WP_092825569.1

44. Pyruvate reversible transport via proton symport (periplasm)
   H+ [periplasm] + Pyruvate [periplasm] <=> H+ [cytosol] + Pyruvate [cytosol]
   Genes: WP_092826349.1

45. CO2 transporter via diffusion (periplasm)
   CO2 [periplasm] <=> CO2 [cytosol]
   Genes: none (spontaneous)

46. L-carnitine transport via ABC system (periplasm)
   ATP [cytosol] + H2O [cytosol] + L-Carnitine [periplasm] => ADP [cytosol] + L-Carnitine [cytosol] + H+ [cytosol] + Phosphate [cytosol]
   Genes: (WP_066319304.1 and WP_092827733.1 and WP_092827737.1) or (WP_092827733.1 and WP_092827735.1 and WP_092827737.1)

47. L-carnitine outward transport (H+ antiport)
   L-Carnitine [periplasm] + H+ [periplasm] <=> L-Carnitine [cytosol] + H+ [cytosol]

48. Chromate transport via ABC system (periplasm)
   ATP [cytosol] + H2O [cytosol] + Chromate [periplasm] => ADP [cytosol] + H+ [cytosol] + Phosphate [cytosol] + Chromate [cytosol]

49. Cytosine transport in via proton symport (periplasm)
   Cytosine [periplasm] + H+ [periplasm] => Cytosine [cytosol] + H+ [cytosol]
   Genes: WP_092824388.1

50. Cyanate transport via proton symport (periplasm)
   Cyanate [periplasm] + H+ [periplasm] => Cyanate [cytosol] + H+ [cytosol]
   Genes: WP_092828910.1

51. L-cysteine export via ABC system (cytoplasm to periplasm), EC 3.6.3.21
   ATP [cytosol] + L-Cysteine [cytosol] + H2O [cytosol] => ADP [cytosol] + H+ [cytosol] + Phosphate [cytosol] + L-Cysteine [periplasm]
   Genes: WP_092828928.1 and WP_092828930.1

52. L-cysteine export via facilitated transport
   L-Cysteine [cytosol] => L-Cysteine [periplasm]
   Genes: WP_092825118.1 or WP_092826088.1 or WP_092826282.1 or WP_092826577.1

53. Cytidine transport in via proton symport (periplasm)
   Cytidine [periplasm] + H+ [periplasm] <=> Cytidine [cytosol] + H+ [cytosol]

54. Dihydroxyacetone transport via facilitated diffusion (periplasm)
   Dihydroxyacetone [periplasm] <=> Dihydroxyacetone [cytosol]

55. Ethanol reversible transport via diffusion (periplasm)
   Ethanol [periplasm] <=> Ethanol [cytosol]
   Genes: none (spontaneous)

56. Fatty-acid--CoA ligase (isobutanoate transport via vectoral Co-A coupling)
   ATP [cytosol] + Coenzyme A [cytosol] + H+ [periplasm] + Isobutyrate [periplasm] => AMP [cytosol] + H+ [cytosol] + Diphosphate [cytosol] + Isobutyryl-CoA [cytosol]

57. Formaldehyde transport via diffusion (periplasm)
   Formaldehyde [periplasm] <=> Formaldehyde [cytosol]
   Genes: none (spontaneous)

58. Enterochelin transport2 via ABC system periplasm
   ATP [cytosol] + Enterochelin [cytosol] + H2O [cytosol] => ADP [cytosol] + H+ [cytosol] + Phosphate [cytosol] + Enterochelin [periplasm]
   Genes: WP_092826049.1

59. Formamide transport
   Formamide [cytosol] <=> Formamide [periplasm]

60. D-fructuronate transport via proton symport, reversible (periplasm)
   D-Fructuronate [periplasm] + H+ [periplasm] <=> D-Fructuronate [cytosol] + H+ [cytosol]

61. Fumarate transport via proton symport (2 H) (periplasm)
   Fumarate [periplasm] + 2 H+ [periplasm] => Fumarate [cytosol] + 2 H+ [cytosol]
   Genes: WP_092826805.1

62. Sn-glycerol-3-phosphocholine transport via ABC system (periplasm)
   ATP [cytosol] + H2O [cytosol] + Sn-Glycero-3-phosphocholine [periplasm] => ADP [cytosol] + Sn-Glycero-3-phosphocholine [cytosol] + H+ [cytosol] + Phosphate [cytosol]
   Genes: (WP_092827195.1 and WP_092827197.1 and WP_092827199.1 and WP_092827201.1) or (WP_092827195.1 and WP_092827197.1 and WP_092827199.1 and WP_092829543.1) or (WP_092827197.1 and WP_092827199.1 and WP_092827201.1 and WP_092829869.1)

63. Sn-glycerol-3-phosphoethanolamine transport via ABC system (periplasm)
   ATP [cytosol] + H2O [cytosol] + Sn-Glycero-3-phosphoethanolamine [periplasm] => ADP [cytosol] + Sn-Glycero-3-phosphoethanolamine [cytosol] + H+ [cytosol] + Phosphate [cytosol]
   Genes: (WP_092827195.1 and WP_092827197.1 and WP_092827199.1 and WP_092827201.1) or (WP_092827195.1 and WP_092827197.1 and WP_092827199.1 and WP_092829543.1) or (WP_092827197.1 and WP_092827199.1 and WP_092827201.1 and WP_092829869.1)

64. Sn-glycerol-3-phosphoglycerol transport via ABC system (periplasm)
   ATP [cytosol] + H2O [cytosol] + Glycerophosphoglycerol [periplasm] => ADP [cytosol] + Glycerophosphoglycerol [cytosol] + H+ [cytosol] + Phosphate [cytosol]
   Genes: (WP_092827195.1 and WP_092827197.1 and WP_092827199.1 and WP_092827201.1) or (WP_092827195.1 and WP_092827197.1 and WP_092827199.1 and WP_092829543.1) or (WP_092827197.1 and WP_092827199.1 and WP_092827201.1 and WP_092829869.1)

65. Sn-glycerol-3-phosphoethanolamine transport via ABC system (periplasm)
   ATP [cytosol] + H2O [cytosol] + Sn-Glycero-3-phospho-1-inositol [periplasm] => ADP [cytosol] + Sn-Glycero-3-phospho-1-inositol [cytosol] + H+ [cytosol] + Phosphate [cytosol]
   Genes: (WP_092827195.1 and WP_092827197.1 and WP_092827199.1 and WP_092827201.1) or (WP_092827195.1 and WP_092827197.1 and WP_092827199.1 and WP_092829543.1) or (WP_092827197.1 and WP_092827199.1 and WP_092827201.1 and WP_092829869.1)

66. Sn-glycerol-3-phosphoserine transport via ABC system (periplasm)
   ATP [cytosol] + H2O [cytosol] + Glycerophosphoserine [periplasm] => ADP [cytosol] + Glycerophosphoserine [cytosol] + H+ [cytosol] + Phosphate [cytosol]
   Genes: (WP_092827195.1 and WP_092827197.1 and WP_092827199.1 and WP_092827201.1) or (WP_092827195.1 and WP_092827197.1 and WP_092827199.1 and WP_092829543.1) or (WP_092827197.1 and WP_092827199.1 and WP_092827201.1 and WP_092829869.1)

67. L-galactonate transport via proton symport (periplasm)
   L-Galactonate [periplasm] + H+ [periplasm] => L-Galactonate [cytosol] + H+ [cytosol]
   Genes: WP_092826747.1

68. D-galactonate transport via proton symport (periplasm)
   D-Galactonate [periplasm] + H+ [periplasm] => D-Galactonate [cytosol] + H+ [cytosol]

69. D-galactarte transport via proton symport, reversible (periplasm)
   D-Galactarate [periplasm] + H+ [periplasm] <=> D-Galactarate [cytosol] + H+ [cytosol]

70. D-glucose transport via ABC system (periplasm), EC 3.6.3.17
   ATP [cytosol] + H2O [cytosol] + D-Glucose [periplasm] => ADP [cytosol] + D-Glucose [cytosol] + H+ [cytosol] + Phosphate [cytosol]
   Genes: WP_066322350.1 and WP_066322354.1 and WP_092827917.1 and WP_092827919.1

71. D-glucarate transport via proton symport, reversible (periplasm)
   D-Glucarate [periplasm] + H+ [periplasm] <=> D-Glucarate [cytosol] + H+ [cytosol]

72. D-glucose transport in via proton symport (periplasm)
   D-Glucose [periplasm] + H+ [periplasm] => D-Glucose [cytosol] + H+ [cytosol]
   Genes: WP_092825986.1

73. D-glucuronate transport via proton symport, reversible (periplasm)
   D-Glucuronate [periplasm] + H+ [periplasm] <=> D-Glucuronate [cytosol] + H+ [cytosol]

74. L-glutamine transport via ABC system (periplasm), EC 3.6.3.21
   ATP [cytosol] + H2O [cytosol] + L-Glutamine [periplasm] => ADP [cytosol] + L-Glutamine [cytosol] + H+ [cytosol] + Phosphate [cytosol]
   Genes: (WP_092825900.1 and WP_092825904.1) or (WP_092824966.1 and WP_092824968.1 and WP_092824970.1) or (WP_092824968.1 and WP_092824970.1 and WP_092825900.1) or (WP_066318628.1 and WP_092827277.1 and WP_092827279.1 and WP_092827281.1 and WP_092827283.1)

75. L-glutamate transport via ABC system (periplasm), EC 3.6.3.21
   ATP [cytosol] + H2O [cytosol] + L-Glutamate [periplasm] => ADP [cytosol] + L-Glutamate [cytosol] + H+ [cytosol] + Phosphate [cytosol]
   Genes: WP_066320972.1 and WP_092824711.1 and WP_092824713.1 and WP_092825084.1

76. 4-aminobutyrate/glutamate antiport (periplasm)
   4-Aminobutanoate [cytosol] + L-Glutamate [periplasm] <=> L-Glutamate [cytosol] + 4-Aminobutanoate [periplasm]

77. L-glutamate transport via proton symport, reversible (periplasm)
   L-Glutamate [periplasm] + H+ [periplasm] <=> L-Glutamate [cytosol] + H+ [cytosol]
   Genes: WP_092826805.1

78. Glycine betaine transport via ABC system (periplasm)
   ATP [cytosol] + H2O [cytosol] + Glycine betaine [periplasm] => ADP [cytosol] + Glycine betaine [cytosol] + H+ [cytosol] + Phosphate [cytosol]
   Genes: (WP_066319304.1 and WP_092827733.1 and WP_092827737.1) or (WP_092827733.1 and WP_092827735.1 and WP_092827737.1) or (WP_092828562.1 and WP_092828564.1 and WP_092828566.1 and WP_092828647.1)

79. Sn-Glycerol 2-phosphate transport via ABC system (periplasm)
   ATP [cytosol] + H2O [cytosol] + Glycerol 2-phosphate [periplasm] => ADP [cytosol] + Glycerol 2-phosphate [cytosol] + H+ [cytosol] + Phosphate [cytosol]
   Genes: (WP_092827195.1 and WP_092827197.1 and WP_092827199.1 and WP_092827201.1) or (WP_092827195.1 and WP_092827197.1 and WP_092827199.1 and WP_092829543.1) or (WP_092827197.1 and WP_092827199.1 and WP_092827201.1 and WP_092829869.1)

80. Sn-Glycerol 3-phosphate transport via ABC system (periplasm), EC 3.6.3.20
   ATP [cytosol] + H2O [cytosol] + Glycerol 3-phosphate [periplasm] => ADP [cytosol] + Glycerol 3-phosphate [cytosol] + H+ [cytosol] + Phosphate [cytosol]
   Genes: (WP_092827195.1 and WP_092827197.1 and WP_092827199.1 and WP_092827201.1) or (WP_092827195.1 and WP_092827197.1 and WP_092827199.1 and WP_092829543.1) or (WP_092827197.1 and WP_092827199.1 and WP_092827201.1 and WP_092829869.1)

81. Glycolate transport via proton symport, reversible (periplasm)
   Glycolate [periplasm] + H+ [periplasm] <=> Glycolate [cytosol] + H+ [cytosol]

82. Glycerol transport via channel (periplasm)
   Glycerol [cytosol] <=> Glycerol [periplasm]
   Genes: none (spontaneous)

83. Glycine transport in via sodium symport (periplasm)
   Glycine [periplasm] + Sodium [periplasm] => Glycine [cytosol] + Sodium [cytosol]
   Genes: WP_092826884.1

84. Glutathione export via ABC system (cytoplasm to periplasm)
   ATP [cytosol] + Reduced glutathione [cytosol] + H2O [cytosol] => ADP [cytosol] + H+ [cytosol] + Phosphate [cytosol] + Reduced glutathione [periplasm]
   Genes: WP_092828928.1 and WP_092828930.1

85. Guanine transport via diffusion (periplasm)
   Guanine [periplasm] <=> Guanine [cytosol]

86. H2O transport via diffusion (periplasm)
   H2O [periplasm] <=> H2O [cytosol]
   Genes: none (spontaneous)

87. Hydrogen transport diffusion (periplasm)
   H2 [periplasm] <=> H2 [cytosol]
   Genes: none (spontaneous)

88. Hexanoate transport via proton symport, reversible (periplasm)
   H+ [periplasm] + Hexanoate (n-C6:0) [periplasm] <=> H+ [cytosol] + Hexanoate (n-C6:0) [cytosol]
   Genes: WP_092826478.1

89. L-histidine transport via ABC system (periplasm), EC 3.6.3.21
   ATP [cytosol] + H2O [cytosol] + L-Histidine [periplasm] => ADP [cytosol] + H+ [cytosol] + L-Histidine [cytosol] + Phosphate [cytosol]
   Genes: (WP_092825900.1 and WP_092825904.1) or (WP_066320972.1 and WP_092824711.1 and WP_092824713.1 and WP_092825084.1) or (WP_066318628.1 and WP_092827277.1 and WP_092827279.1 and WP_092827281.1 and WP_092827283.1)

90. L-homoserineserine efflux via proton symport
   L-Homoserine [cytosol] + H+ [periplasm] => H+ [cytosol] + L-Homoserine [periplasm]
   Genes: WP_092830749.1

91. 3-(3-hydroxyphenyl)propionate transport via proton symport, reversible (periplasm)
   3-(3-hydroxy-phenyl)propionate [periplasm] + H+ [periplasm] <=> 3-(3-hydroxy-phenyl)propionate [cytosol] + H+ [cytosol]
   Genes: WP_092827319.1

92. Hypoxanthine transport (periplasm)
   Hypoxanthine [periplasm] <=> Hypoxanthine [cytosol]

93. L-isoleucine transport via ABC system (periplasm)
   ATP [cytosol] + H2O [cytosol] + L-Isoleucine [periplasm] => ADP [cytosol] + H+ [cytosol] + L-Isoleucine [cytosol] + Phosphate [cytosol]
   Genes: WP_066320972.1 and WP_092824711.1 and WP_092824713.1 and WP_092825084.1

94. Indole transport via proton symport, irreversible (periplasm)
   H+ [cytosol] + Indole [cytosol] => H+ [periplasm] + Indole [periplasm]
   Genes: WP_092826716.1 or WP_092828023.1 or (WP_092826716.1 and WP_092826719.1) or (WP_092826716.1 and WP_092826719.1 and WP_092830669.1) or (WP_092826716.1 and WP_092830669.1 and WP_092830673.1)

Subsystem: Transport, Inner Membrane